# Glutathione metabolism - Rathayibacter oskolensis
KEGG pathway roe00480
Organism: Rathayibacter oskolensis (Prokaryotes > Bacteria > Actinomycetota > Rathayibacter)
Derived from the reference map by orthology, which does not show that the pathway is active here.
Class: Metabolism > Metabolism of other amino acids

Reactions
* L-Glutamate => gamma-L-Glutamyl-L-cysteine. ATP + L-Glutamate + L-Cysteine <=> ADP + Orthophosphate + gamma-L-Glutamyl-L-cysteine (R00894, EC 6.3.2.2). Catalysed by glutamate---cysteine ligase / carboxylate-amine ligase: Q0F99_19400.
* 5-Oxoproline => L-Glutamate. ATP + 5-Oxoproline + 2 H2O <=> ADP + Orthophosphate + L-Glutamate (R00251, EC 3.5.2.9). Catalysed by 5-oxoprolinase (ATP-hydrolysing) subunit A: Q0F99_02275.
* Glutathione => Glutathione disulfide. Hydrogen peroxide + 2 Glutathione <=> Glutathione disulfide + 2 H2O (R00274, EC 1.11.1.9). Catalysed by glutathione peroxidase: Q0F99_09255.
* Glutathione => Cys-Gly + L-Glutamate. Glutathione + H2O <=> Cys-Gly + L-Glutamate (R00494, EC 3.4.19.13). Catalysed by gamma-glutamyltranspeptidase / glutathione hydrolase: ggt (Q0F99_10320).
* Cys-Gly => Glycine + L-Cysteine. Cys-Gly + H2O <=> L-Cysteine + Glycine (R00899, EC 3.4.11.2). Catalysed by aminopeptidase N: pepN (Q0F99_18610).
* Glutathione + L-Amino acid => (5-L-Glutamyl)-L-amino acid + Cys-Gly. Glutathione + L-Amino acid <=> Cys-Gly + (5-L-Glutamyl)-L-amino acid (R01262, EC 2.3.2.2). Catalysed by gamma-glutamyltranspeptidase / glutathione hydrolase: ggt.
* R-S-Glutathione => R-S-Cysteinylglycine + L-Glutamate. R-S-Glutathione + H2O <=> R-S-Cysteinylglycine + L-Glutamate (R03916, EC 2.3.2.2). Catalysed by gamma-glutamyltranspeptidase / glutathione hydrolase: ggt.
* R-S-Cysteinylglycine => S-Substituted L-cysteine + Glycine. R-S-Cysteinylglycine + H2O <=> S-Substituted L-cysteine + Glycine (R04951, EC 3.4.11.2). Catalysed by aminopeptidase N: pepN.
* NADP+ => NADPH. Isocitrate + NADP+ <=> 2-Oxoglutarate + CO2 + NADPH + H+ (R00267, EC 1.1.1.42). Catalysed by isocitrate dehydrogenase: Q0F99_02330.
* NADP+ => NADPH. 6-Phospho-D-gluconate + NADP+ <=> D-Ribulose 5-phosphate + CO2 + NADPH + H+ (R01528, EC 1.1.1.44). Catalysed by 6-phosphogluconate dehydrogenase: gnd (Q0F99_07915), gndA (Q0F99_14340).
* NADP+ => NADPH. beta-D-Glucose 6-phosphate + NADP+ <=> D-Glucono-1,5-lactone 6-phosphate + NADPH + H+ (R02736, EC 1.1.1.363, 1.1.1.49). Catalysed by glucose-6-phosphate 1-dehydrogenase: zwf (Q0F99_17440).
